L-kynurenine degradation in Etheostoma spectabile

Class: Amino-acid degradation. Proteins placed by automatic annotation (unreviewed entries).

Sub-pathway: kynurenate from L-kynurenine
Step 1 of 2: kynurenine--oxoglutarate transaminase (EC 2.6.1.7); cysteine-S-conjugate beta-lyase (EC 4.4.1.13); kynurenine--glyoxylate transaminase (EC 2.6.1.63). Genes: FQN60_012621 (A0A5J5D9E7)
  L-kynurenine + 2-oxoglutarate = kynurenate + L-glutamate + H2O [RHEA:65560]
  an S-substituted L-cysteine + H2O = a thiol + pyruvate + NH4(+) [RHEA:18121]
  L-kynurenine + glyoxylate = kynurenate + glycine + H2O [RHEA:65896]
  3-hydroxy-L-kynurenine + glyoxylate = xanthurenate + glycine + H2O [RHEA:65900]
